Organism: Segatella buccae ATCC 33574. Proteins placed by automatic annotation (unreviewed entries).

Sub-pathway: isopentenyl diphosphate from 1-deoxy-D-xylulose 5-phosphate
Step 1 of 6: 1-deoxy-D-xylulose-5-phosphate reductoisomerase (EC 1.1.1.267). Genes: dxr (HMPREF6485_0354, E6K409)
  2-C-methyl-D-erythritol 4-phosphate + NADP(+) = 1-deoxy-D-xylulose 5-phosphate + NADPH + H(+) [RHEA:13717]
Step 2 of 6: 2-C-methyl-D-erythritol 4-phosphate cytidylyltransferase (EC 2.7.7.60). Genes: ispD (HMPREF6485_1124, E6K688)
  2-C-methyl-D-erythritol 4-phosphate + CTP + H(+) = 4-CDP-2-C-methyl-D-erythritol + diphosphate [RHEA:13429]
Step 3 of 6: 4-(cytidine 5'-diphospho)-2-C-methyl-D-erythritol kinase (EC 2.7.1.148). Genes: ispE (HMPREF6485_2828, E6KB41)
  4-CDP-2-C-methyl-D-erythritol + ATP = 4-CDP-2-C-methyl-D-erythritol 2-phosphate + ADP + H(+) [RHEA:18437]
Step 4 of 6: 2-C-methyl-D-erythritol 2,4-cyclodiphosphate synthase (EC 4.6.1.12). Genes: ispF (HMPREF6485_1058, E6K5X9)
  4-CDP-2-C-methyl-D-erythritol 2-phosphate = 2-C-methyl-D-erythritol 2,4-cyclic diphosphate + CMP [RHEA:23864]
Step 5 of 6: (E)-4-hydroxy-3-methylbut-2-enyl-diphosphate synthase (flavodoxin) (EC 1.17.7.3). Genes: ispG (HMPREF6485_0682, E6K521)
  (2E)-4-hydroxy-3-methylbut-2-enyl diphosphate + oxidized [flavodoxin] + H2O + 2 H(+) = 2-C-methyl-D-erythritol 2,4-cyclic diphosphate + reduced [flavodoxin] [RHEA:43604]
Step 6 of 6: 4-hydroxy-3-methylbut-2-enyl diphosphate reductase (EC 1.17.7.4). Genes: ispH (HMPREF6485_0143, E6K3J0)
  dimethylallyl diphosphate + 2 oxidized [2Fe-2S]-[ferredoxin] + H2O = (2E)-4-hydroxy-3-methylbut-2-enyl diphosphate + 2 reduced [2Fe-2S]-[ferredoxin] + 2 H(+) [RHEA:24825]
  isopentenyl diphosphate + 2 oxidized [2Fe-2S]-[ferredoxin] + H2O = (2E)-4-hydroxy-3-methylbut-2-enyl diphosphate + 2 reduced [2Fe-2S]-[ferredoxin] + 2 H(+) [RHEA:24488]

Pathway: isopentenyl diphosphate biosynthesis via DXP pathway (isoprenoid biosynthesis) in Segatella buccae ATCC 33574.
